Pathway: Carbon fixation pathways in prokaryotes - Pendulispora brunnea
KEGG pathway pbru00720
Organism: Pendulispora brunnea (Prokaryotes > Bacteria > Myxococcota > Pendulispora)
Derived from the reference map by orthology, which does not show that the pathway is active here.
Only part of this genome's gene assignments is listed here.
Class: Metabolism > Energy metabolism

## Reductive citrate cycle (Arnon-Buchanan cycle) (module M00173, partly present)
Step 1: Acetyl-CoA => Pyruvate. 2 Reduced ferredoxin + Acetyl-CoA + CO2 + 2 H+ <=> 2 Oxidized ferredoxin + Pyruvate + CoA (R01196, EC 1.2.7.11). Catalysed by 2-oxoglutarate/2-oxoacid ferredoxin oxidoreductase subunit beta: LZC95_06265.
Step 2: Pyruvate => Phosphoenolpyruvate. ATP + Pyruvate + Orthophosphate <=> AMP + Phosphoenolpyruvate + Diphosphate (R00206, EC 2.7.9.1). Catalysed by pyruvate, orthophosphate dikinase: ppdK (LZC95_08760).
Step 3: Phosphoenolpyruvate => Oxaloacetate. Reaction R00345.
Step 4: Oxaloacetate => (S)-Malate. (S)-Malate + NAD+ <=> Oxaloacetate + NADH + H+ (R00342, EC 1.1.1.37). Catalysed by malate dehydrogenase: mdh (LZC95_12295).
Step 5: (S)-Malate <=> Fumarate. (S)-Malate <=> Fumarate + H2O (R01082, EC 4.2.1.2). Catalysed by fumarate hydratase, class II: fumC (LZC95_41205).
Step 6: Fumarate <=> Succinate. Quinone + Succinate <=> Hydroquinone + Fumarate (R02164, EC 1.3.5.1). Catalysed by succinate dehydrogenase iron-sulfur subunit: LZC95_09895.
Step 7: Succinate => Succinyl-CoA. ATP + Succinate + CoA <=> ADP + Orthophosphate + Succinyl-CoA (R00405, EC 6.2.1.5). Catalysed by succinyl-CoA synthetase alpha subunit: sucD (LZC95_12305); succinyl-CoA synthetase beta subunit: sucC (LZC95_12300).
Step 8: Succinyl-CoA => 2-Oxoglutarate. 2 Reduced ferredoxin + Succinyl-CoA + CO2 + 2 H+ <=> 2 Oxidized ferredoxin + 2-Oxoglutarate + CoA (R01197, EC 1.2.7.11, 1.2.7.3). Catalysed by 2-oxoglutarate/2-oxoacid ferredoxin oxidoreductase subunit beta: LZC95_06265.
Step 9: 2-Oxoglutarate => Isocitrate. Isocitrate + NADP+ <=> 2-Oxoglutarate + CO2 + NADPH + H+ (R00267, EC 1.1.1.42). Catalysed by isocitrate dehydrogenase: icd (LZC95_12290).
Step 10: Isocitrate => cis-Aconitate. Isocitrate <=> cis-Aconitate + H2O (R01900, EC 4.2.1.3). Catalysed by aconitate hydratase A / 2-methylisocitrate dehydratase: acnA (LZC95_41200).
Step 11: cis-Aconitate => Citrate. Citrate <=> cis-Aconitate + H2O (R01325, EC 4.2.1.3). Catalysed by aconitate hydratase A / 2-methylisocitrate dehydratase: acnA.
Step 12: Citrate => (3S)-Citryl-CoA. Reaction R01322.
Step 13: (3S)-Citryl-CoA => Oxaloacetate + Acetyl-CoA. Reaction R00354.

## Further reactions
* Acetyl-CoA => Malonyl-CoA. ATP + Acetyl-CoA + HCO3- <=> ADP + Orthophosphate + Malonyl-CoA (R00742, EC 6.4.1.2). Catalysed by acetyl-CoA carboxylase, biotin carboxylase subunit: accC (LZC95_15530); acetyl-CoA carboxylase carboxyl transferase subunit beta: accD (LZC95_11150).
* (S)-Methylmalonyl-CoA => (R)-Methylmalonyl-CoA. (R)-Methylmalonyl-CoA <=> (S)-Methylmalonyl-CoA (R02765, EC 5.1.99.1). Catalysed by methylmalonyl-CoA/ethylmalonyl-CoA epimerase: mce (LZC95_10870).
* Acetoacetyl-CoA => Acetyl-CoA. 2 Acetyl-CoA <=> CoA + Acetoacetyl-CoA (R00238, EC 2.3.1.9). Catalysed by acetyl-CoA C-acetyltransferase: LZC95_32120.
* 10-Formyltetrahydrofolate => 5,10-Methenyltetrahydrofolate. 5,10-Methenyltetrahydrofolate + H2O <=> 10-Formyltetrahydrofolate + H+ (R01655, EC 3.5.4.9). Catalysed by methylenetetrahydrofolate dehydrogenase (NADP+) / methenyltetrahydrofolate cyclohydrolase: folD (LZC95_16450).
* 5,10-Methenyltetrahydrofolate => 5,10-Methylenetetrahydrofolate. 5,10-Methylenetetrahydrofolate + NADP+ <=> 5,10-Methenyltetrahydrofolate + NADPH (R01220, EC 1.5.1.5). Catalysed by methylenetetrahydrofolate dehydrogenase (NADP+) / methenyltetrahydrofolate cyclohydrolase: folD.
* Acetate => Acetyl-CoA. ATP + Acetate + CoA <=> AMP + Diphosphate + Acetyl-CoA (R00235, EC 6.2.1.1). Catalysed by acetyl-CoA synthetase: acs (LZC95_37260).
